Riboflavin biosynthesis in Oecophyllibacter saccharovorans

Class: Cofactor biosynthesis. Proteins placed by automatic annotation (unreviewed entries).

Sub-pathway: 2-hydroxy-3-oxobutyl phosphate from D-ribulose 5-phosphate
Step 1 of 1: 3,4-dihydroxy-2-butanone-4-phosphate synthase (EC 4.1.99.12); GTP cyclohydrolase II (EC 3.5.4.25). Genes: ribB (E3202_05045, A0A506UMD7)
  D-ribulose 5-phosphate = (2S)-2-hydroxy-3-oxobutyl phosphate + formate + H(+) [RHEA:18457]
  GTP + 4 H2O = 2,5-diamino-6-hydroxy-4-(5-phosphoribosylamino)-pyrimidine + formate + 2 phosphate + 3 H(+) [RHEA:23704]

Sub-pathway: riboflavin from 2-hydroxy-3-oxobutyl phosphate and 5-amino-6-(D-ribitylamino)uracil
Step 1 of 2: 6,7-dimethyl-8-ribityllumazine synthase (EC 2.5.1.78). Genes: ribH (E3202_05040, A0A506UKV1)
  (2S)-2-hydroxy-3-oxobutyl phosphate + 5-amino-6-(D-ribitylamino)uracil = 6,7-dimethyl-8-(1-D-ribityl)lumazine + phosphate + 2 H2O + H(+) [RHEA:26152]

Not placed at a step:
Other members. Genes: E3202_05055 (A0A506UMZ7)
